Cytoskeleton organisation > nuclear dynamics > nuclear movement > SUN-WIP cytoskeleton-nucleoskeleton-linker complex > inner nuclear envelope component Cter-SUN
Utricularia gibba, MapMan bin assignment (PLAZA 5.0)

Identifier: 20.4.2.1.1
Parent bin: Cytoskeleton organisation > nuclear dynamics > nuclear movement > SUN-WIP cytoskeleton-nucleoskeleton-linker complex

Genes assigned to this bin (3):
- unitig_749.g13793
- unitig_22.g5336
- unitig_26.g9749
